Lipoprotein biosynthesis (diacylglyceryl transfer) in Lentzea tibetensis

Class: Protein modification. Proteins placed by automatic annotation (unreviewed entries).

Member: phosphatidylglycerol--prolipoprotein diacylglyceryl transferase (EC 2.5.1.145). Genes: lgt (FKR81_21770, A0A563ERU2)
  L-cysteinyl-[prolipoprotein] + a 1,2-diacyl-sn-glycero-3-phospho-(1'-sn-glycerol) = an S-1,2-diacyl-sn-glyceryl-L-cysteinyl-[prolipoprotein] + sn-glycerol 1-phosphate + H(+) [RHEA:56712]
